EMBL GEMs Rhizobium alamii YR540: Transport, Inner Membrane (part 2 of 2)
Organism: Rhizobium alamii YR540
146 reactions and 168 genes.
The model file names no subsystems; reactions are grouped by the subsystem or pathway that their identifiers have in BiGG, VMH, KEGG or MetaCyc, so a group may be only a fragment of its pathway.

reaction | equation | compartment | EC | gene rule | PMID
PE120abcpp: Phosphatidylethanolamine transport via ABC system (n-C12:0, periplasm) | ATP [cytosol] + H2O [cytosol] + Phosphatidylethanolamine (didodecanoyl, n-C12:0) [cytosol] → ADP [cytosol] + H+ [cytosol] + Phosphate [cytosol] + Phosphatidylethanolamine (didodecanoyl, n-C12:0) [periplasm] | several | - | WP_037100497.1 or WP_037110248.1 | -
PE140abcpp: Phosphatidylethanolamine transport via ABC system (n-C14:0, periplasm) | ATP [cytosol] + H2O [cytosol] + Phosphatidylethanolamine (ditetradecanoyl, n-C14:0) [cytosol] → ADP [cytosol] + H+ [cytosol] + Phosphate [cytosol] + Phosphatidylethanolamine (ditetradecanoyl, n-C14:0) [periplasm] | several | - | WP_037100497.1 | -
PE141abcpp: Phosphatidylethanolamine transport via ABC system (n-C14:1, periplasm) | ATP [cytosol] + H2O [cytosol] + Phosphatidylethanolamine (ditetradec-7-enoyl, n-C14:1) [cytosol] → ADP [cytosol] + H+ [cytosol] + Phosphate [cytosol] + Phosphatidylethanolamine (ditetradec-7-enoyl, n-C14:1) [periplasm] | several | - | WP_037100497.1 | -
PE160abcpp: Phosphatidylethanolamine transport via ABC system (n-C16:0, periplasm) | ATP [cytosol] + H2O [cytosol] + Phosphatidylethanolamine (dihexadecanoyl, n-C16:0) [cytosol] → ADP [cytosol] + H+ [cytosol] + Phosphate [cytosol] + Phosphatidylethanolamine (dihexadecanoyl, n-C16:0) [periplasm] | several | - | WP_037100497.1 or WP_037110248.1 | -
PE161abcpp: Phosphatidylethanolamine transport via ABC system (n-C16:1, periplasm) | ATP [cytosol] + H2O [cytosol] + Phosphatidylethanolamine (dihexadec-9enoyl, n-C16:1) [cytosol] → ADP [cytosol] + H+ [cytosol] + Phosphate [cytosol] + Phosphatidylethanolamine (dihexadec-9enoyl, n-C16:1) [periplasm] | several | - | WP_037100497.1 or WP_037110248.1 | -
PE180abcpp: Phosphatidylethanolamine transport via ABC system (n-C18:0, periplasm) | ATP [cytosol] + H2O [cytosol] + Phosphatidylethanolamine (dioctadecanoyl, n-C18:0) [cytosol] → ADP [cytosol] + H+ [cytosol] + Phosphate [cytosol] + Phosphatidylethanolamine (dioctadecanoyl, n-C18:0) [periplasm] | several | - | WP_037100497.1 or WP_037110248.1 | -
PE181abcpp: Phosphatidylethanolamine transport via ABC system (n-C18:1, periplasm) | ATP [cytosol] + H2O [cytosol] + Phosphatidylethanolamine (dioctadec-11-enoyl, n-C18:1) [cytosol] → ADP [cytosol] + H+ [cytosol] + Phosphate [cytosol] + Phosphatidylethanolamine (dioctadec-11-enoyl, n-C18:1) [periplasm] | several | - | WP_037100497.1 or WP_037110248.1 | -
PG120abcpp: Phosphatidylglycerol transport via ABC system (n-C12:0, periplasm) | ATP [cytosol] + H2O [cytosol] + Phosphatidylglycerol (didodecanoyl, n-C12:0) [cytosol] → ADP [cytosol] + H+ [cytosol] + Phosphate [cytosol] + Phosphatidylglycerol (didodecanoyl, n-C12:0) [periplasm] | several | - | WP_037100497.1 | -
PG140abcpp: Phosphatidylglycerol transport via ABC system (n-C14:0, periplasm) | ATP [cytosol] + H2O [cytosol] + Phosphatidylglycerol (ditetradecanoyl, n-C14:0) [cytosol] → ADP [cytosol] + H+ [cytosol] + Phosphate [cytosol] + Phosphatidylglycerol (ditetradecanoyl, n-C14:0) [periplasm] | several | - | WP_037100497.1 | -
PG141abcpp: Phosphatidylglycerol transport via ABC system (n-C14:1, periplasm) | ATP [cytosol] + H2O [cytosol] + Phosphatidylglycerol (ditetradec-7-enoyl, n-C14:1) [cytosol] → ADP [cytosol] + H+ [cytosol] + Phosphate [cytosol] + Phosphatidylglycerol (ditetradec-7-enoyl, n-C14:1) [periplasm] | several | - | WP_037100497.1 | -
PG160abcpp: Phosphatidylglycerol transport via ABC system (n-C16:0, periplasm) | ATP [cytosol] + H2O [cytosol] + Phosphatidylglycerol (dihexadecanoyl, n-C16:0) [cytosol] → ADP [cytosol] + H+ [cytosol] + Phosphate [cytosol] + Phosphatidylglycerol (dihexadecanoyl, n-C16:0) [periplasm] | several | - | WP_037100497.1 | -
PG161abcpp: Phosphatidylglycerol transport via ABC system (n-C16:1, periplasm) | ATP [cytosol] + H2O [cytosol] + Phosphatidylglycerol (dihexadec-9-enoyl, n-C16:1) [cytosol] → ADP [cytosol] + H+ [cytosol] + Phosphate [cytosol] + Phosphatidylglycerol (dihexadec-9-enoyl, n-C16:1) [periplasm] | several | - | WP_037100497.1 | -
PG180abcpp: Phosphatidylglycerol transport via ABC system (n-C18:0, periplasm) | ATP [cytosol] + H2O [cytosol] + Phosphatidylglycerol (dioctadecanoyl, n-C18:0) [cytosol] → ADP [cytosol] + H+ [cytosol] + Phosphate [cytosol] + Phosphatidylglycerol (dioctadecanoyl, n-C18:0) [periplasm] | several | - | WP_037100497.1 | -
PG181abcpp: Phosphatidylglycerol transport via ABC system (n-C18:1, periplasm) | ATP [cytosol] + H2O [cytosol] + Phosphatidylglycerol (dioctadec-11-enoyl, n-C18:1) [cytosol] → ADP [cytosol] + H+ [cytosol] + Phosphate [cytosol] + Phosphatidylglycerol (dioctadec-11-enoyl, n-C18:1) [periplasm] | several | - | WP_037100497.1 | -
PGP120abcpp: Phosphatidylglycerophosphate transport via ABC system (n-C12:0, periplasm) | ATP [cytosol] + H2O [cytosol] + Phosphatidylglycerophosphate (didodecanoyl, n-C12:0) [cytosol] → ADP [cytosol] + H+ [cytosol] + Phosphate [cytosol] + Phosphatidylglycerophosphate (didodecanoyl, n-C12:0) [periplasm] | several | - | WP_037100497.1 or WP_037110248.1 | -
PGP140abcpp: Phosphatidylglycerophosphate transport via ABC system (n-C14:0, periplasm) | ATP [cytosol] + H2O [cytosol] + Phosphatidylglycerophosphate (ditetradecanoyl, n-C14:0) [cytosol] → ADP [cytosol] + H+ [cytosol] + Phosphate [cytosol] + Phosphatidylglycerophosphate (ditetradecanoyl, n-C14:0) [periplasm] | several | - | WP_037100497.1 | -
PGP141abcpp: Phosphatidylglycerophosphate transport via ABC system (n-C14:1, periplasm) | ATP [cytosol] + H2O [cytosol] + Phosphatidylglycerophosphate (ditetradec-7-enoyl, n-C14:1) [cytosol] → ADP [cytosol] + H+ [cytosol] + Phosphate [cytosol] + Phosphatidylglycerophosphate (ditetradec-7-enoyl, n-C14:1) [periplasm] | several | - | WP_037100497.1 | -
PGP160abcpp: Phosphatidylglycerophosphate transport via ABC system (n-C16:0, periplasm) | ATP [cytosol] + H2O [cytosol] + Phosphatidylglycerophosphate (dihexadecanoyl, n-C16:0) [cytosol] → ADP [cytosol] + H+ [cytosol] + Phosphate [cytosol] + Phosphatidylglycerophosphate (dihexadecanoyl, n-C16:0) [periplasm] | several | - | WP_037100497.1 or WP_037110248.1 | -
PGP161abcpp: Phosphatidylglycerophosphate transport via ABC system (n-C16:1, periplasm) | ATP [cytosol] + H2O [cytosol] + Phosphatidylglycerophosphate (dihexadec-9-enoyl, n-C16:1) [cytosol] → ADP [cytosol] + H+ [cytosol] + Phosphate [cytosol] + Phosphatidylglycerophosphate (dihexadec-9-enoyl, n-C16:1) [periplasm] | several | - | WP_037100497.1 or WP_037110248.1 | -
PGP180abcpp: Phosphatidylglycerophosphate transport via ABC system (n-C18:0, periplasm) | ATP [cytosol] + H2O [cytosol] + Phosphatidylglycerophosphate (dioctadecanoyl, n-C18:0) [cytosol] → ADP [cytosol] + H+ [cytosol] + Phosphate [cytosol] + Phosphatidylglycerophosphate (dioctadecanoyl, n-C18:0) [periplasm] | several | - | WP_037100497.1 or WP_037110248.1 | -
PGP181abcpp: Phosphatidylglycerophosphate transport via ABC system (n-C18:1, periplasm) | ATP [cytosol] + H2O [cytosol] + Phosphatidylglycerophosphate (dioctadec-11-enoyl, n-C18:1) [cytosol] → ADP [cytosol] + H+ [cytosol] + Phosphate [cytosol] + Phosphatidylglycerophosphate (dioctadec-11-enoyl, n-C18:1) [periplasm] | several | - | WP_037100497.1 or WP_037110248.1 | -
PHEt2rpp: L-phenylalanine reversible transport via proton symport (periplasm) | H+ [periplasm] + L-Phenylalanine [periplasm] ⇌ H+ [cytosol] + L-Phenylalanine [cytosol] | several | - | WP_037101624.1 or WP_037107932.1 | -
PIt7ipp: Phosphate transport in via three Na+ symporter (periplasm) | 3 Sodium [periplasm] + Phosphate [periplasm] → 3 Sodium [cytosol] + Phosphate [cytosol] | several | - | WP_037097201.1 | -
PPA_1pp: Inorganic diphosphatase (one proton translocation) (periplasm) | H2O [cytosol] + Diphosphate [cytosol] → 2 Phosphate [cytosol] + H+ [periplasm] | several | 3.6.1.1 | WP_037095992.1 | -
PPAt2pp: H+/Propionate symporter (periplasm) | H+ [periplasm] + Propionate (n-C3:0) [periplasm] → H+ [cytosol] + Propionate (n-C3:0) [cytosol] | several | - | - | -
PPPNt2rpp: 3-phenylpropionate transport via proton symport, reversible (periplasm) | H+ [periplasm] + Phenylpropanoate [periplasm] ⇌ H+ [cytosol] + Phenylpropanoate [cytosol] | several | - | WP_037102714.1 | -
PROabcpp: L-proline transport via ABC system (periplasm) | ATP [cytosol] + H2O [cytosol] + L-Proline [periplasm] → ADP [cytosol] + H+ [cytosol] + Phosphate [cytosol] + L-Proline [cytosol] | several | - | (WP_025669592.1 and WP_037107948.1) or (WP_007824529.1 and WP_007824530.1 and WP_007824531.1) or (WP_007827415.1 and WP_007827419.1 and WP_007827421.1 and WP_037106274.1) | -
PROt2rpp: L-proline reversible transport via proton symport (periplasm) | H+ [periplasm] + L-Proline [periplasm] ⇌ H+ [cytosol] + L-Proline [cytosol] | several | - | WP_037102131.1 | -
PROGLYabcpp: L-Prolinylglycine (Pro-Gly) transport via ABC system (periplasm) | ATP [cytosol] + H2O [cytosol] + L-Prolinylglycine [periplasm] → ADP [cytosol] + H+ [cytosol] + Phosphate [cytosol] + L-Prolinylglycine [cytosol] | several | - | (WP_007819277.1 and WP_007819278.1 and WP_037109063.1 and WP_037109066.1 and WP_081928653.1) or (WP_007819277.1 and WP_037097876.1 and WP_037109063.1 and WP_037109066.1 and WP_081928653.1) | -
PTRCabcpp: Putrescine transport via ABC system (periplasm) | ATP [cytosol] + H2O [cytosol] + Putrescine [periplasm] → ADP [cytosol] + H+ [cytosol] + Phosphate [cytosol] + Putrescine [cytosol] | several | 3.6.3.31 | WP_037095445.1 or (WP_007819316.1 and WP_037095700.1 and WP_037109041.1 and WP_037109042.1) or (WP_007819316.1 and WP_037109031.1 and WP_037109041.1 and WP_037109042.1) or (WP_037095443.1 and WP_037095444.1 and WP_037095445.1 and WP_037106855.1) or (WP_037103359.1 and WP_037103361.1 and WP_037103363.1 and WP_037103365.1) | -
PTRCORNt7pp: Putrescine/ornithine antiporter (periplasm) | Ornithine [cytosol] + Putrescine [periplasm] ⇌ Putrescine [cytosol] + Ornithine [periplasm] | several | - | WP_037108734.1 | -
ARGORNt7pp: Arginine/ornithine antiporter (periplasm) | Ornithine [cytosol] + L-Arginine [periplasm] ⇌ L-Arginine [cytosol] + Ornithine [periplasm] | several | - | WP_037104106.1 | -
ARGAGMt7pp: Arginine/agmatine antiport (periplasm) | Agmatine [cytosol] + L-Arginine [periplasm] ⇌ L-Arginine [cytosol] + Agmatine [periplasm] | several | - | WP_037108743.1 | -
ARGt3pp: L-arginine transport out via proton antiport (cytoplasm to periplasm) | L-Arginine [cytosol] + H+ [periplasm] → H+ [cytosol] + L-Arginine [periplasm] | several | - | WP_037108063.1 | -
ARGabcpp: L-arginine transport via ABC system (periplasm) | ATP [cytosol] + H2O [cytosol] + L-Arginine [periplasm] → ADP [cytosol] + L-Arginine [cytosol] + H+ [cytosol] + Phosphate [cytosol] | several | 3.6.3.21 | (WP_025668924.1 and WP_037097674.1) or (WP_037095404.1 and WP_037095405.1 and WP_037095406.1) or (WP_007819184.1 and WP_037098805.1 and WP_037098810.1 and WP_037108539.1) or (WP_007827415.1 and WP_007827419.1 and WP_007827421.1 and WP_037106274.1) or (WP_037095404.1 and WP_037095405.1 and WP_037095406.1 and WP_037095407.1) | -
ORNabcpp: Ornithine transport via ABC system (periplasm) | ATP [cytosol] + H2O [cytosol] + Ornithine [periplasm] → ADP [cytosol] + H+ [cytosol] + Ornithine [cytosol] + Phosphate [cytosol] | several | 3.6.3.21 | (WP_037095404.1 and WP_037095405.1 and WP_037095406.1) or (WP_007819184.1 and WP_037098805.1 and WP_037098810.1 and WP_037108539.1) or (WP_037095404.1 and WP_037095405.1 and WP_037095406.1 and WP_037095407.1) | -
PTRCt2pp: Putrescine transport in via proton symport | H+ [periplasm] + Putrescine [periplasm] → H+ [cytosol] + Putrescine [cytosol] | several | - | WP_037108734.1 | -
PYDAMtpp: Pyridoxamine import | Pyridoxamine [periplasm] → Pyridoxamine [cytosol] | several | - | - | -
RIBabcpp: D-ribose transport via ABC system (periplasm) | ATP [cytosol] + H2O [cytosol] + D-Ribose [periplasm] → ADP [cytosol] + H+ [cytosol] + Phosphate [cytosol] + D-Ribose [cytosol] | several | 3.6.3.17 | WP_037108470.1 or (WP_007826690.1 and WP_037106092.1 and WP_037106095.1) or (WP_007826690.1 and WP_037101038.1 and WP_037106090.1 and WP_037106092.1) or (WP_007826690.1 and WP_037106090.1 and WP_037106092.1 and WP_037106095.1) | -
SALCHS4abcpp: Salmochelin S4 transport via ABC system periplasm | ATP [cytosol] + H2O [cytosol] + Salmochelin-S4 [cytosol] → ADP [cytosol] + H+ [cytosol] + Phosphate [cytosol] + Salmochelin-S4 [periplasm] | several | - | WP_007823270.1 | -
SO3abcpp: Sulfite transport via ABC system (periplasm) | ATP [cytosol] + H2O [cytosol] + Sulfite [periplasm] → ADP [cytosol] + H+ [cytosol] + Phosphate [cytosol] + Sulfite [cytosol] | several | - | WP_007820897.1 and WP_037097110.1 and WP_037097111.1 and WP_037097113.1 | -
SULFACabcpp: Sulfoacetate transport via ABC system (periplasm) | ATP [cytosol] + H2O [cytosol] + Sulfoacetate [periplasm] → ADP [cytosol] + H+ [cytosol] + Phosphate [cytosol] + Sulfoacetate [cytosol] | several | - | (WP_037097310.1 and WP_037102913.1 and WP_037102915.1) or (WP_037098575.1 and WP_037102913.1 and WP_037102915.1) or (WP_037102913.1 and WP_037102915.1 and WP_081928529.1) | -
TARTRDtpp: D Tartrate facilitated transport periplasm | D-tartrate [periplasm] ⇌ D-tartrate [cytosol] | several | - | - | -
TAURabcpp: Taurine transport via ABC system (periplasm) | ATP [cytosol] + H2O [cytosol] + Taurine [periplasm] → ADP [cytosol] + H+ [cytosol] + Phosphate [cytosol] + Taurine [cytosol] | several | 3.6.3.36 | (WP_007815514.1 and WP_037098450.1 and WP_051942141.1) or (WP_037095494.1 and WP_037098450.1 and WP_051942141.1) or (WP_037098450.1 and WP_037098940.1 and WP_051942141.1) or (WP_037098450.1 and WP_037104605.1 and WP_051942141.1) or (WP_037102913.1 and WP_037102915.1 and WP_037102917.1) | -
TYRt2rpp: L-tyrosine reversible transport via proton symport (periplasm) | H+ [periplasm] + L-Tyrosine [periplasm] ⇌ H+ [cytosol] + L-Tyrosine [cytosol] | several | - | WP_037101624.1 or WP_037107932.1 | -
UHBZ1t_pp: UHBZ1t LPAREN pp RPAREN | H+ [periplasm] + 4-Hydroxybenzoate [periplasm] ⇌ 4-Hydroxybenzoate [cytosol] + H+ [cytosol] | several | - | WP_037105357.1 | -
URIt2pp: Uridine transport in via proton symport (periplasm) | H+ [periplasm] + Uridine [periplasm] ⇌ H+ [cytosol] + Uridine [cytosol] | several | - | - | -
VALabcpp: L-valine transport via ABC system (periplasm) | ATP [cytosol] + H2O [cytosol] + L-Valine [periplasm] → ADP [cytosol] + H+ [cytosol] + Phosphate [cytosol] + L-Valine [cytosol] | several | - | (WP_007827415.1 and WP_007827419.1 and WP_007827421.1 and WP_037106274.1) or (WP_007816029.1 and WP_037095436.1 and WP_037100151.1 and WP_037104538.1 and WP_037104541.1) or (WP_007816029.1 and WP_037095436.1 and WP_037100151.1 and WP_037104538.1 and WP_037107058.1) or (WP_007816029.1 and WP_037100151.1 and WP_037104538.1 and WP_037104541.1 and WP_037104544.1) or (WP_007816029.1 and WP_037100151.1 and WP_037104538.1 and WP_037104544.1 and WP_037107058.1) or (WP_025668457.1 and WP_037097982.1 and WP_037107058.1 and WP_037107061.1 and WP_037107063.1) | -
VNLNpp: Vanillinproton symport transport | H+ [periplasm] + Vanillin [periplasm] ⇌ H+ [cytosol] + Vanillin [cytosol] | several | - | - | -
XYLabcpp: D-xylose transport via ABC system (periplasm) | ATP [cytosol] + H2O [cytosol] + D-Xylose [periplasm] → ADP [cytosol] + H+ [cytosol] + Phosphate [cytosol] + D-Xylose [cytosol] | several | - | WP_037104772.1 and WP_037105025.1 and WP_037105032.1 | -
ARBabcpp: L-arabinose transport via ABC system (periplasm) | ATP [cytosol] + H2O [cytosol] + L-Arabinose [periplasm] → ADP [cytosol] + L-Arabinose [cytosol] + H+ [cytosol] + Phosphate [cytosol] | several | 3.6.3.17 | WP_037108506.1 and WP_037108508.1 and WP_037108511.1 | -
ARBt3ipp: L-arabinose transport via proton antiport (periplasm) | L-Arabinose [cytosol] + H+ [periplasm] → H+ [cytosol] + L-Arabinose [periplasm] | several | - | WP_037103777.1 | -
CRNDt2rpp: D-carnitine outward transport (H+ antiport) | D-Carnitine [periplasm] + H+ [periplasm] ⇌ D-Carnitine [cytosol] + H+ [cytosol] | several | - | WP_037102131.1 | -
CRNt8pp: L-carnitine/D-carnitine antiporter (periplasm) | D-Carnitine [cytosol] + L-Carnitine [periplasm] → L-Carnitine [cytosol] + D-Carnitine [periplasm] | several | - | - | -
CRO4abcpp: Chromate transport via ABC system (periplasm) | ATP [cytosol] + H2O [cytosol] + Chromate [periplasm] → ADP [cytosol] + H+ [cytosol] + Phosphate [cytosol] + Chromate [cytosol] | several | - | WP_007820897.1 and WP_037097110.1 and WP_037097111.1 and WP_037097113.1 | -
CRO4t3pp: Chromate transport out via proton antiport (cytoplasm to periplasm) | H+ [periplasm] + Chromate [cytosol] → H+ [cytosol] + Chromate [periplasm] | several | - | WP_037102952.1 and WP_037103133.1 | -
CYSabc2pp: L-cysteine export via ABC system (cytoplasm to periplasm) | ATP [cytosol] + L-Cysteine [cytosol] + H2O [cytosol] → ADP [cytosol] + H+ [cytosol] + Phosphate [cytosol] + L-Cysteine [periplasm] | several | 3.6.3.21 | (WP_037098468.1 and WP_037098470.1) or (WP_037098470.1 and WP_037105433.1) | -
CYSabcpp: L-cysteine uptake via ABC system (periplasm) | ATP [cytosol] + H2O [cytosol] + L-Cysteine [periplasm] → ADP [cytosol] + L-Cysteine [cytosol] + H+ [cytosol] + Phosphate [cytosol] | several | 3.6.3.21 | WP_025668924.1 and WP_037102014.1 and WP_037107134.1 | -
CYStpp: L-cysteine export via facilitated transport | L-Cysteine [cytosol] → L-Cysteine [periplasm] | several | - | WP_037096715.1 or WP_037099475.1 or WP_037100234.1 or WP_037105407.1 | -
DARBabcpp: D-arabinose transport via ABC system (periplasm) | ATP [cytosol] + H2O [cytosol] + D Arabinose [periplasm] → ADP [cytosol] + H+ [cytosol] + Phosphate [cytosol] + D Arabinose [cytosol] | several | - | WP_037108506.1 and WP_037108508.1 and WP_037108511.1 | -
DARBt3ipp: D-arabinose transport via proton antiport (periplasm) | H+ [periplasm] + D Arabinose [cytosol] → H+ [cytosol] + D Arabinose [periplasm] | several | - | WP_037103777.1 or WP_037107029.1 | -
GTHRDabc2pp: Glutathione export via ABC system (cytoplasm to periplasm) | ATP [cytosol] + Reduced glutathione [cytosol] + H2O [cytosol] → ADP [cytosol] + H+ [cytosol] + Phosphate [cytosol] + Reduced glutathione [periplasm] | several | - | (WP_037098468.1 and WP_037098470.1) or (WP_037098470.1 and WP_037105433.1) | -
GTHRDabcpp: Reduced glutathione via ABC system (periplasm) | ATP [cytosol] + H2O [cytosol] + Reduced glutathione [periplasm] → ADP [cytosol] + Reduced glutathione [cytosol] + H+ [cytosol] + Phosphate [cytosol] | several | - | WP_007814619.1 and WP_037101888.1 and WP_037101901.1 and WP_037101909.1 | -
INDOLEt2pp: Indole transport via proton symport, irreversible (periplasm) | H+ [cytosol] + Indole [cytosol] → H+ [periplasm] + Indole [periplasm] | several | - | WP_051942012.1 or (WP_037103995.1 and WP_051942012.1) | -
INDOLEt2rpp: Indole transport via proton symport, reversible (periplasm) | H+ [periplasm] + Indole [periplasm] ⇌ H+ [cytosol] + Indole [cytosol] | several | - | - | -
LYSabcpp: L-lysine transport via ABC system (periplasm) | ATP [cytosol] + H2O [cytosol] + L-Lysine [periplasm] → ADP [cytosol] + H+ [cytosol] + L-Lysine [cytosol] + Phosphate [cytosol] | several | 3.6.3.21 | (WP_025668924.1 and WP_037097674.1) or (WP_037095404.1 and WP_037095405.1 and WP_037095406.1) or (WP_007819184.1 and WP_037098805.1 and WP_037098807.1 and WP_037108549.1) or (WP_007819184.1 and WP_037098805.1 and WP_037098810.1 and WP_037108539.1) or (WP_037095404.1 and WP_037095405.1 and WP_037095406.1 and WP_037095407.1) or (WP_037102904.1 and WP_037102906.1 and WP_037107810.1 and WP_037109070.1) | -
LYSt3pp: L-lysine transport out via proton antiport (cytoplasm to periplasm) | L-Lysine [cytosol] + H+ [periplasm] → H+ [cytosol] + L-Lysine [periplasm] | several | - | WP_037108063.1 or WP_037108106.1 | -
SPMDabcpp: Spermidine transport via ABC system (periplasm) | ATP [cytosol] + H2O [cytosol] + Spermidine [periplasm] → ADP [cytosol] + H+ [cytosol] + Phosphate [cytosol] + Spermidine [cytosol] | several | 3.6.3.31 | (WP_037095443.1 and WP_037095444.1 and WP_037095445.1 and WP_037106855.1) or (WP_037103359.1 and WP_037103361.1 and WP_037103363.1 and WP_037103365.1) | -
SPMDt3pp: Spermidine transport out via proton antiport (periplasm) | Spermidine [cytosol] + H+ [periplasm] → H+ [cytosol] + Spermidine [periplasm] | several | - | WP_037102534.1 and WP_037104665.1 | -
SUCCt2_2pp: Succinate transport via proton symport (2 H) (periplasm) | 2 H+ [periplasm] + Succinate [periplasm] → 2 H+ [cytosol] + Succinate [cytosol] | several | - | WP_037098555.1 | -
TARTRt7pp: Tartrate/succinate antiporter (periplasm) | Succinate [cytosol] + L-tartrate [periplasm] ⇌ L-tartrate [cytosol] + Succinate [periplasm] | several | - | - | -
THRabcpp: L-threonine transport via ABC system (periplasm) | ATP [cytosol] + H2O [cytosol] + L-Threonine [periplasm] → ADP [cytosol] + H+ [cytosol] + Phosphate [cytosol] + L-Threonine [cytosol] | several | - | (WP_007816029.1 and WP_037095436.1 and WP_037100151.1 and WP_037104538.1 and WP_037104541.1) or (WP_007816029.1 and WP_037095436.1 and WP_037100151.1 and WP_037104538.1 and WP_037107058.1) or (WP_007816029.1 and WP_037100151.1 and WP_037104538.1 and WP_037104541.1 and WP_037104544.1) or (WP_007816029.1 and WP_037100151.1 and WP_037104538.1 and WP_037104544.1 and WP_037107058.1) | -
THRt2pp: L-threonine efflux transport via proton antiport (periplasm) | L-Threonine [cytosol] + H+ [periplasm] → H+ [cytosol] + L-Threonine [periplasm] | several | - | WP_037100579.1 or WP_037100652.1 | -